L-isoleucine biosynthesis in Caproicibacterium amylolyticum

Class: Amino-acid biosynthesis. Proteins placed by automatic annotation (unreviewed entries).

Sub-pathway: L-isoleucine from 2-oxobutanoate
Step 1 of 4: acetolactate synthase (EC 2.2.1.6). Genes: ilvB (H6X83_13905, A0A7G9WH23), ilvN (H6X83_13910, A0A7G9WH24), ilvB (H6X83_01115, A0A7G9WHY4), ilvN (H6X83_01120, A0A7G9WHY5)
  2 pyruvate + H(+) = (2S)-2-acetolactate + CO2 [RHEA:25249]
Step 2 of 4: ketol-acid reductoisomerase (NADP(+)) (EC 1.1.1.86); ketol-acid reductoisomerase [NAD(P)(+)] (EC 1.1.1.383). Genes: ilvC (H6X83_13915, A0A7G9WH25)
  (2R)-2,3-dihydroxy-3-methylbutanoate + NADP(+) = (2S)-2-acetolactate + NADPH + H(+) [RHEA:22068]
  (2R,3R)-2,3-dihydroxy-3-methylpentanoate + NADP(+) = (S)-2-ethyl-2-hydroxy-3-oxobutanoate + NADPH + H(+) [RHEA:13493]
Step 3 of 4: dihydroxy-acid dehydratase (EC 4.2.1.9). Genes: ilvD (H6X83_07150, A0A7G9WL04)
  (2R,3R)-2,3-dihydroxy-3-methylpentanoate = (S)-3-methyl-2-oxopentanoate + H2O [RHEA:27694]
  (2R)-2,3-dihydroxy-3-methylbutanoate = 3-methyl-2-oxobutanoate + H2O [RHEA:24809]
Step 4 of 4: branched-chain-amino-acid transaminase (EC 2.6.1.42). Genes: H6X83_08870 (A0A7G9WEF7)
  L-isoleucine + 2-oxoglutarate = (S)-3-methyl-2-oxopentanoate + L-glutamate [RHEA:24801]
  L-leucine + 2-oxoglutarate = 4-methyl-2-oxopentanoate + L-glutamate [RHEA:18321]
  L-valine + 2-oxoglutarate = 3-methyl-2-oxobutanoate + L-glutamate [RHEA:24813]
